# beta-Lactam resistance - Pseudescherichia vulneris
KEGG pathway pvj01501
Organism: Pseudescherichia vulneris (Prokaryotes > Bacteria > Enterobacteria > Pseudescherichia)
The steps and any description are KEGG's general ones. This genome's genes are matched to them by orthology.
Only part of this genome's gene assignments is listed here.
Class: Human Diseases > Drug resistance: antimicrobial

The beta-lactam antibiotics are the most widely used group of antibiotics, which exert their effect by interfering with the structural crosslinking of peptidoglycans in bacterial cell walls. Over the past decades, a rapid increase in the number of beta-lactam-resistant clinical isolates is observed. Bacterial resistance to beta-lactam antibiotics can be achieved by any of the following strategies: producing inactivating enzymes called beta-lactamases, altering the beta-lactam targets of penicillin-binding proteins (PBPs), reducing transport of beta-lactams into the periplasmic space via changes in porins, and using the mechanisms for exclusion of beta-lactams by way of efflux pumps. Resistance may result from intrinsic properties of organisms, through gene mutations, and through plasmid- and transposon-specified genes.

Interactions and regulation (reference wiring, genes placed by orthology):
UDPMurNAc(oyl-L-Ala-D-gamma-Glu-L-Lys-D-Ala-D-Ala) inhibits ampR.
ampR represses expression of LMA04_22080 [ampC].
LMA04_22080 [ampC] inhibits beta-Lactam antibiotics.
beta-Lactam antibiotics inhibits mrcA, mrdA, ftsI and the complex of acrB + acrA + tolC/LMA04_01850 [oprM].
beta-Lactam antibiotics indirectly activates ampG and oppA group (oppA, oppB, oppC, oppF, LMA04_01480 [oppA], LMA04_04840 [oppA], LMA04_01145 [oppD]).
oppA group indirectly activates nagZ.
ampG indirectly activates nagZ.
nagZ indirectly inhibits ampR.
bla/LMA04_21280 [blaTEM]/LMA04_22025 [blaSHV] inhibits beta-Lactam antibiotics.
LMA04_01405 [bla2]/LMA04_21335 [blaIMP] inhibits beta-Lactam antibiotics.

Genes:
nagZ (LMA04_04115): beta-N-acetylhexosaminidase [K01207; EC 3.2.1.52]
LMA04_22080: class C beta-lactamase DHA-1 [K01467; EC 3.5.2.6]
acrA (LMA04_07290): membrane fusion protein, multidrug efflux system [K03585]
ftsI (LMA04_00310): peptidoglycan glycosyltransferase FtsI [K03587; EC 3.4.16.4]
ftsI (LMA04_08640): peptidoglycan glycosyltransferase FtsI [K03587; EC 3.4.16.4]
mrcA (LMA04_10945): peptidoglycan glycosyltransferase/peptidoglycan DD-transpeptidase MrcA [K05366; EC 2.4.99.28, 3.4.16.4]
mrdA (LMA04_06410): peptidoglycan DD-transpeptidase MrdA [K05515; EC 3.4.16.4]
ampG (LMA04_07505): MFS transporter, PAT family, beta-lactamase induction signal transducer AmpG [K08218]
oppF (LMA04_01150): murein tripeptide/oligopeptide ABC transporter ATP binding protein OppF [K10823]
tolC (LMA04_09430): outer membrane protein [K12340]
oppA (LMA04_01130): oligopeptide ABC transporter substrate-binding protein OppA [K15580]
LMA04_01480: peptide ABC transporter substrate-binding protein [K15580]
LMA04_04840: ABC transporter substrate-binding protein [K15580]
oppB (LMA04_01135): oligopeptide ABC transporter permease OppB [K15581]
oppC (LMA04_01140): oligopeptide ABC transporter permease OppC [K15582]
LMA04_01145: ABC transporter ATP-binding protein [K15583]
bla (LMA04_12065): class A beta-lactamase [K17836; EC 3.5.2.6]
LMA04_01405: HARLDQ motif MBL-fold protein [K17837; EC 3.5.2.6]
ampR (LMA04_22075): LysR family transcriptional regulator, regulator of gene expression of beta-lactamase [K17850]
acrB (LMA04_07295): multidrug efflux pump [K18138]
LMA04_01850: efflux transporter outer membrane subunit [K18139]
LMA04_21280: class A broad-spectrum beta-lactamase TEM-1 [K18698; EC 3.5.2.6]
LMA04_22025: class A extended-spectrum beta-lactamase SHV-12 [K18699; EC 3.5.2.6]
LMA04_21335: subclass B1 metallo-beta-lactamase IMP-26 [K18782; EC 3.5.2.6]

Modules complete in this genome:
Carbapenem resistance (M00851)
